A KEGG organism pathway
Organism: Alexandromys fortis (reed vole) (Eukaryotes > Animals > Mammals > Rodents)
The steps and any description are KEGG's general ones. This genome's genes are matched to them by orthology.

Genes:
126498992: membrane cofactor protein-like [K04007]
Cd80 (126505596): T-lymphocyte activation antigen CD80 [K05412]
Cd86 (126488737): T-lymphocyte activation antigen CD86 isoform X1 [K05413]
Cxadr (126505663): coxsackievirus and adenovirus receptor [K06788]

Name of this pathway: Virion - Adenovirus - Alexandromys fortis (reed vole)
KEGG pathway mfot03267
Class: Genetic Information Processing > Information processing in viruses
